Clusters of the STRING functional association network
Organism: Kalmanozyma brasiliensis GHG001

Mixed, incl. U3 snoRNA binding, and MA3 domain: V5EE56_KALBG, V5ENL6_KALBG, V5EW83_KALBG, V5F2V9_KALBG, V5GRT1_KALBG, V5GRW3_KALBG
Preribosome, large subunit precursor, and DEAD/DEAH box helicase domain: NOP7, V5EDB5_KALBG, V5EH58_KALBG, V5EJV6_KALBG, V5EL79_KALBG, V5ELV7_KALBG, V5EQ64_KALBG, V5ESE6_KALBG, V5ESF8_KALBG, V5ESP0_KALBG, V5ET52_KALBG, V5ETA1_KALBG, V5ETM6_KALBG, V5ETM9_KALBG, V5ETR8_KALBG, V5ETS3_KALBG, V5EU32_KALBG, SPB1, V5EUB4_KALBG, V5EUC2_KALBG, V5EUN8_KALBG, V5EV42_KALBG, V5EV81_KALBG, V5EVE3_KALBG, V5EVE5_KALBG, V5EW41_KALBG, V5EWC3_KALBG, V5EWC5_KALBG, V5EWG8_KALBG, V5EWM2_KALBG, V5EWT8_KALBG, V5EXJ5_KALBG, V5EXX0_KALBG, V5EY55_KALBG, V5EY71_KALBG, ERB1, V5EZK4_KALBG, V5EZS1_KALBG, V5F0T0_KALBG, V5F1A9_KALBG, V5F2V6_KALBG, V5F3T0_KALBG, V5GEL0_KALBG, V5GEV1_KALBG, V5GF63_KALBG, V5GHV0_KALBG, V5GKG3_KALBG, V5GR53_KALBG, V5GR93_KALBG, V5GUN0_KALBG, V5GUW6_KALBG, V5GV66_KALBG, V5GVI5_KALBG
Preribosome, large subunit precursor, and Maturation of LSU-rRNA: NOP7, V5EDB5_KALBG, V5EH58_KALBG, V5EJV6_KALBG, V5EL79_KALBG, V5ELV7_KALBG, V5EQ64_KALBG, V5ESF8_KALBG, V5ESP0_KALBG, V5ET52_KALBG, V5ETA1_KALBG, V5ETM6_KALBG, V5ETM9_KALBG, V5ETR8_KALBG, V5ETS3_KALBG, V5EU32_KALBG, SPB1, V5EUB4_KALBG, V5EUC2_KALBG, V5EUN8_KALBG, V5EV81_KALBG, V5EVE3_KALBG, V5EVE5_KALBG, V5EWC3_KALBG, V5EWC5_KALBG, V5EWG8_KALBG, V5EWM2_KALBG, V5EWT8_KALBG, V5EXJ5_KALBG, V5EXX0_KALBG, V5EY55_KALBG, V5EY71_KALBG, ERB1, V5EZK4_KALBG, V5EZS1_KALBG, V5F0T0_KALBG, V5F1A9_KALBG, V5F2V6_KALBG, V5GEL0_KALBG, V5GEV1_KALBG, V5GHV0_KALBG, V5GKG3_KALBG, V5GR53_KALBG, V5GR93_KALBG, V5GUN0_KALBG, V5GUW6_KALBG, V5GV66_KALBG, V5GVI5_KALBG
Preribosome, large subunit precursor, and Maturation of LSU-rRNA: NOP7, V5EDB5_KALBG, V5EH58_KALBG, V5EL79_KALBG, V5ELV7_KALBG, V5EQ64_KALBG, V5ESF8_KALBG, V5ESP0_KALBG, V5ET52_KALBG, V5ETM6_KALBG, V5ETM9_KALBG, V5ETR8_KALBG, V5ETS3_KALBG, V5EU32_KALBG, SPB1, V5EUB4_KALBG, V5EUC2_KALBG, V5EV81_KALBG, V5EVE3_KALBG, V5EWM2_KALBG, V5EXJ5_KALBG, V5EXX0_KALBG, V5EY55_KALBG, ERB1, V5EZK4_KALBG, V5EZS1_KALBG, V5F0T0_KALBG, V5F1A9_KALBG, V5F2V6_KALBG, V5GEV1_KALBG, V5GHV0_KALBG, V5GKG3_KALBG, V5GR53_KALBG, V5GUN0_KALBG, V5GUW6_KALBG, V5GV66_KALBG, V5GVI5_KALBG
Preribosome, large subunit precursor, and Maturation of LSU-rRNA: NOP7, V5EDB5_KALBG, V5ELV7_KALBG, V5EQ64_KALBG, V5ESP0_KALBG, V5ET52_KALBG, V5ETM6_KALBG, V5ETM9_KALBG, V5ETR8_KALBG, V5ETS3_KALBG, V5EU32_KALBG, SPB1, V5EUC2_KALBG, V5EV81_KALBG, V5EVE3_KALBG, V5EXJ5_KALBG, V5EXX0_KALBG, V5EY55_KALBG, ERB1, V5EZK4_KALBG, V5EZS1_KALBG, V5F0T0_KALBG, V5F2V6_KALBG, V5GEV1_KALBG, V5GHV0_KALBG, V5GR53_KALBG, V5GUW6_KALBG, V5GVI5_KALBG
Preribosome, large subunit precursor, and ATPase binding: NOP7, V5EDB5_KALBG, V5ELV7_KALBG, V5EQ64_KALBG, V5ESP0_KALBG, V5ETM6_KALBG, V5ETR8_KALBG, V5ETS3_KALBG, V5EUC2_KALBG, V5EVE3_KALBG, V5EXJ5_KALBG, V5EXX0_KALBG, V5EY55_KALBG, ERB1, V5EZK4_KALBG, V5EZS1_KALBG, V5F0T0_KALBG, V5F2V6_KALBG, V5GEV1_KALBG, V5GHV0_KALBG, V5GR53_KALBG
Preribosome, large subunit precursor, and ATPase binding: NOP7, V5EDB5_KALBG, V5ELV7_KALBG, V5EQ64_KALBG, V5ESP0_KALBG, V5ETM6_KALBG, V5ETR8_KALBG, V5ETS3_KALBG, V5EUC2_KALBG, V5EVE3_KALBG, V5EXX0_KALBG, V5EY55_KALBG, ERB1, V5F0T0_KALBG, V5GEV1_KALBG, V5GR53_KALBG
Maturation of LSU-rRNA: NOP7, V5EDB5_KALBG, V5ESP0_KALBG, V5ETR8_KALBG, V5ETS3_KALBG, V5EUC2_KALBG, V5EXX0_KALBG, V5EY55_KALBG, ERB1, V5GEV1_KALBG
Mixed, incl. rRNA (cytosine) methyltransferase activity, and PUA domain: V5ESP0_KALBG, V5EUC2_KALBG, V5EXX0_KALBG, V5EY55_KALBG, V5GEV1_KALBG
Mixed, incl. GTP-binding protein, orthogonal bundle domain superfamily, and ATPase binding: V5ELV7_KALBG, V5EQ64_KALBG, V5ETM6_KALBG, V5EVE3_KALBG, V5F0T0_KALBG, V5GR53_KALBG
Nucleotide-excision repair factor 2 complex, and Aggrephagy: V5EFH2_KALBG, V5EYQ5_KALBG, V5F1D6_KALBG, V5GLJ2_KALBG, V5GR64_KALBG
Mixed, incl. Histone-binding protein RBBP4, N-terminal, and CBF/Mak21 family: V5EH58_KALBG, V5EL79_KALBG, V5EUB4_KALBG, V5F1A9_KALBG, V5GKG3_KALBG
RNA helicase, DEAD-box type, Q motif, and Nuclear speck: V5EJV6_KALBG, V5EUN8_KALBG, V5EVE5_KALBG, V5EWC3_KALBG, V5EWG8_KALBG, V5EY71_KALBG, V5GEL0_KALBG, V5GR93_KALBG
Preribosome, small subunit precursor: V5E777_KALBG, V5ESR1_KALBG, V5EUV0_KALBG, V5F2A0_KALBG, V5GKZ0_KALBG, V5GRR5_KALBG
Mixed, incl. Ribosomal large subunit binding, and Ribosomal large subunit assembly: V5E383_KALBG, V5E8N2_KALBG, V5EGD6_KALBG, V5ESJ7_KALBG, V5EUI1_KALBG, TIF6, V5EZA5_KALBG, V5F0U0_KALBG, V5GQP1_KALBG, V5GS24_KALBG, V5GSM4_KALBG, V5GVK0_KALBG
Ribosomal large subunit binding, and Ras GTPase GNL1-like: V5E383_KALBG, V5E8N2_KALBG, V5ESJ7_KALBG, TIF6, V5EZA5_KALBG
Mixed, incl. NLE (NUC135) domain, and ATPase, dynein-related, AAA domain: V5EGD6_KALBG, V5EUI1_KALBG, V5F0U0_KALBG, V5GS24_KALBG, V5GSM4_KALBG, V5GVK0_KALBG
Mixed, incl. Putative RNA methylase family UPF0020, and Armadillo: V5E3K6_KALBG, V5ELS3_KALBG, V5ER12_KALBG, V5EWQ8_KALBG, V5F0E7_KALBG
Telomere Extension By Telomerase: V5EF35_KALBG, V5EJI5_KALBG, V5EPQ1_KALBG, V5EQV7_KALBG, V5EU39_KALBG, V5EYI3_KALBG
tRNA methylation, and tRNA pseudouridine synthesis: V5E376_KALBG, V5EA32_KALBG, V5EC38_KALBG, V5EJ77_KALBG, V5EL67_KALBG, V5EMA2_KALBG, V5ENF1_KALBG, V5ET90_KALBG, V5ET94_KALBG, V5EUV9_KALBG, V5EVQ4_KALBG, V5EYF8_KALBG, V5EYK0_KALBG, V5EZI0_KALBG, V5F144_KALBG, V5GL86_KALBG, V5GMU8_KALBG, V5GRJ7_KALBG, TRM8, V5GW62_KALBG
Swr1 complex, and Regulation of TP53 Activity through Acetylation: V5E440_KALBG, V5EHN9_KALBG, V5EHV8_KALBG, V5EM61_KALBG, V5EPZ8_KALBG, V5ERZ9_KALBG, V5ET61_KALBG, V5ETD9_KALBG, V5EVR2_KALBG, V5EWU2_KALBG, V5EX43_KALBG, V5EXM9_KALBG, V5EXR5_KALBG, V5EZQ1_KALBG, V5F1S8_KALBG, V5GJY4_KALBG, V5GMX7_KALBG, V5GR48_KALBG, V5GTV9_KALBG
tRNA methylation, and tRNA pseudouridine synthase: V5EA32_KALBG, V5EC38_KALBG, V5EL67_KALBG, V5ENF1_KALBG, V5EVQ4_KALBG, V5EYF8_KALBG, V5F144_KALBG, V5GMU8_KALBG, V5GRJ7_KALBG, TRM8, V5GW62_KALBG
tRNA methyltransferase complex, and tRNA 2-O-methyltransferase activity: V5EC38_KALBG, V5EYF8_KALBG, V5GMU8_KALBG, V5GRJ7_KALBG, TRM8, V5GW62_KALBG
H4 histone acetyltransferase complex, and Phenotypic switching: V5E440_KALBG, V5EHN9_KALBG, V5EHV8_KALBG, V5EM61_KALBG, V5EPZ8_KALBG, V5ERZ9_KALBG, V5ETD9_KALBG, V5EVR2_KALBG, V5GJY4_KALBG, V5GMX7_KALBG, V5GR48_KALBG, V5GTV9_KALBG
tRNA pseudouridine synthesis, and rRNA (uridine-2-O-)-methyltransferase activity: V5E376_KALBG, V5EJ77_KALBG, V5EMA2_KALBG, V5EZI0_KALBG, V5GL86_KALBG
TRAMP complex, and Positive regulation of cytoplasmic translation: V5E7G1_KALBG, V5ES31_KALBG, V5ETI4_KALBG, V5EV72_KALBG, V5EWU0_KALBG
tRNA aminoacylation for protein translation, and RF-1 domain: V5E4Q8_KALBG, V5EAH6_KALBG, V5EAT6_KALBG, V5ECZ4_KALBG, V5EDD6_KALBG, V5EDL5_KALBG, V5EG77_KALBG, V5EHX7_KALBG, V5ENU7_KALBG, V5ENV1_KALBG, V5EQM6_KALBG, V5ERW5_KALBG, V5ERZ5_KALBG, V5ES24_KALBG, V5ESC5_KALBG, V5ESD9_KALBG, V5ETQ1_KALBG, V5EU47_KALBG, V5EUV3_KALBG, V5EV34_KALBG, V5EVI0_KALBG, V5EVL7_KALBG, V5EWY9_KALBG, V5EXQ3_KALBG, V5EY21_KALBG, V5EYB9_KALBG, V5EYK7_KALBG, V5EZZ3_KALBG, V5F051_KALBG, V5F196_KALBG, V5GF78_KALBG, V5GFC7_KALBG, V5GG48_KALBG, V5GGI1_KALBG, ALA1, V5GRM3_KALBG, V5GSR0_KALBG, V5GWC5_KALBG
tRNA aminoacylation for protein translation: V5E4Q8_KALBG, V5EAT6_KALBG, V5EDD6_KALBG, V5EDL5_KALBG, V5EG77_KALBG, V5EHX7_KALBG, V5ENU7_KALBG, V5ENV1_KALBG, V5EQM6_KALBG, V5ERW5_KALBG, V5ERZ5_KALBG, V5ES24_KALBG, V5ESC5_KALBG, V5ESD9_KALBG, V5ETQ1_KALBG, V5EU47_KALBG, V5EUV3_KALBG, V5EVI0_KALBG, V5EVL7_KALBG, V5EXQ3_KALBG, V5EY21_KALBG, V5EYB9_KALBG, V5EYK7_KALBG, V5EZZ3_KALBG, V5F051_KALBG, V5F196_KALBG, V5GF78_KALBG, V5GG48_KALBG, V5GGI1_KALBG, ALA1, V5GRM3_KALBG, V5GSR0_KALBG, V5GWC5_KALBG
tRNA aminoacylation for protein translation: V5E4Q8_KALBG, V5EAT6_KALBG, V5EDD6_KALBG, V5EG77_KALBG, V5EHX7_KALBG, V5ENV1_KALBG, V5EQM6_KALBG, V5ERZ5_KALBG, V5ES24_KALBG, V5ESC5_KALBG, V5ETQ1_KALBG, V5EU47_KALBG, V5EUV3_KALBG, V5EVI0_KALBG, V5EVL7_KALBG, V5EXQ3_KALBG, V5EY21_KALBG, V5EYK7_KALBG, V5EZZ3_KALBG, V5F051_KALBG, V5F196_KALBG, V5GF78_KALBG, V5GG48_KALBG, ALA1, V5GRM3_KALBG, V5GSR0_KALBG, V5GWC5_KALBG
tRNA Aminoacylation: V5E4Q8_KALBG, V5EDD6_KALBG, V5EG77_KALBG, V5EHX7_KALBG, V5ENV1_KALBG, V5EQM6_KALBG, V5ERZ5_KALBG, V5ES24_KALBG, V5ETQ1_KALBG, V5EU47_KALBG, V5EUV3_KALBG, V5EY21_KALBG, V5EYK7_KALBG, V5EZZ3_KALBG, V5F051_KALBG, V5GF78_KALBG, ALA1, V5GRM3_KALBG, V5GSR0_KALBG
Selenoamino acid metabolism, and Mitochondrial tRNA aminoacylation: V5E4Q8_KALBG, V5EDD6_KALBG, V5EHX7_KALBG, V5ENV1_KALBG, V5EQM6_KALBG, V5ES24_KALBG, V5ETQ1_KALBG, V5EUV3_KALBG, V5EY21_KALBG, V5EYK7_KALBG, V5EZZ3_KALBG, V5GF78_KALBG, V5GRM3_KALBG, V5GSR0_KALBG
H4 histone acetyltransferase complex: V5EHN9_KALBG, V5ETD9_KALBG, V5EVR2_KALBG, V5GJY4_KALBG, V5GR48_KALBG, V5GTV9_KALBG
Selenoamino acid metabolism: V5E4Q8_KALBG, V5EDD6_KALBG, V5EHX7_KALBG, V5ETQ1_KALBG, V5EY21_KALBG, V5EZZ3_KALBG, V5GRM3_KALBG
Tyrosine-tRNA ligase, and tRNA synthetases class I (M): V5EG77_KALBG, V5ERZ5_KALBG, V5EU47_KALBG, V5F051_KALBG, ALA1
phenylalanyl-tRNA aminoacylation, and Tryptophan-tRNA ligase: V5EAT6_KALBG, V5ESC5_KALBG, V5EVI0_KALBG, V5EVL7_KALBG, V5F196_KALBG, V5GG48_KALBG, V5GWC5_KALBG
Peptide chain release factor class I superfamily, and DNA methylase, N-6 adenine-specific, conserved site: V5EAH6_KALBG, V5ECZ4_KALBG, V5EV34_KALBG, V5EWY9_KALBG, V5GFC7_KALBG
Synthesis of diphthamide-EEF2, and Elongator holoenzyme complex: V5E7K0_KALBG, V5EB88_KALBG, V5EBC0_KALBG, V5EJS5_KALBG, V5EPN6_KALBG, V5ESK5_KALBG, V5ET80_KALBG, V5ETI6_KALBG, NCS6, NCS2, V5EWH5_KALBG, V5EZ25_KALBG, V5EZL4_KALBG, V5F0N2_KALBG, V5F2I4_KALBG
Elongator holoenzyme complex: V5E7K0_KALBG, V5EJS5_KALBG, V5ESK5_KALBG, V5EWH5_KALBG, V5F0N2_KALBG
Synthesis of diphthamide-EEF2: V5EB88_KALBG, V5EPN6_KALBG, V5ETI6_KALBG, V5EZ25_KALBG, V5EZL4_KALBG, V5F2I4_KALBG
Mixed, incl. tRNA 3-end processing, and Exonuclease domain in DNA-polymerase alpha and epsilon chain, ribonuclease T and other exonucleases: V5E385_KALBG, V5EP47_KALBG, V5ERF4_KALBG, V5ERU9_KALBG, V5EVG2_KALBG, V5EX16_KALBG, V5EXX3_KALBG, V5EY91_KALBG, V5EYZ3_KALBG, V5EZM1_KALBG, V5EZS0_KALBG, V5F1E5_KALBG, V5GQH0_KALBG
